Organism: Zymobacter palmae. Proteins placed by automatic annotation (unreviewed entries).

Sub-pathway: precorrin-2 from uroporphyrinogen III
Step 1 of 1: uroporphyrinogen-III C-methyltransferase (EC 2.1.1.107); precorrin-2 dehydrogenase (EC 1.3.1.76); sirohydrochlorin ferrochelatase (EC 4.99.1.4). Genes: cysG (ZBT109_2007, A0A348HGK1)
  uroporphyrinogen III + 2 S-adenosyl-L-methionine = precorrin-2 + 2 S-adenosyl-L-homocysteine + H(+) [RHEA:32459]
  precorrin-2 + NAD(+) = sirohydrochlorin + NADH + 2 H(+) [RHEA:15613]
  siroheme + 2 H(+) = sirohydrochlorin + Fe(2+) [RHEA:24360]

Pathway: siroheme biosynthesis (porphyrin-containing compound metabolism) in Zymobacter palmae.
